A KEGG organism pathway
Organism: Pseudomyxococcus flavus (Prokaryotes > Bacteria > Myxococcota > Pseudomyxococcus)
Genes are placed on KEGG's reference pathway by orthology. The organism may not use every step.
Only part of this genome's gene assignments is listed here.

Reaction sequence 1 (genes listed for only part of it):
1. 2-Oxoglutarate + Enzyme N6-(lipoyl)lysine => [Dihydrolipoyllysine-residue succinyltransferase] S-succinyldihydrolipoyllysine. Reaction R00621 then R03316 or R01700.
2. [Dihydrolipoyllysine-residue succinyltransferase] S-succinyldihydrolipoyllysine <=> Succinyl-CoA + Enzyme N6-(dihydrolipoyl)lysine. Succinyl-CoA + Enzyme N6-(dihydrolipoyl)lysine <=> CoA + [Dihydrolipoyllysine-residue succinyltransferase] S-succinyldihydrolipoyllysine (R02570, EC 2.3.1.61). Catalysed by 2-oxoglutarate dehydrogenase E2 component (dihydrolipoamide succinyltransferase): odhB (VZL07_06610).
3. Enzyme N6-(dihydrolipoyl)lysine <=> Enzyme N6-(lipoyl)lysine. Enzyme N6-(dihydrolipoyl)lysine + NAD+ <=> Enzyme N6-(lipoyl)lysine + NADH + H+ (R07618, EC 1.8.1.4). Catalysed by dihydrolipoyl dehydrogenase: lpdA (VZL07_36550).
4. Succinyl-CoA <=> Succinate. ATP + Succinate + CoA <=> ADP + Orthophosphate + Succinyl-CoA (R00405, EC 6.2.1.5). Catalysed by succinyl-CoA synthetase alpha subunit: sucD (VZL07_33270); succinyl-CoA synthetase beta subunit: sucC (VZL07_33265).
5. Succinate <=> Fumarate. Quinone + Succinate <=> Hydroquinone + Fumarate (R02164, EC 1.3.5.1). Catalysed by succinate dehydrogenase flavoprotein subunit: sdhA (VZL07_33255); succinate dehydrogenase iron-sulfur subunit: sdhB (VZL07_33260).
6. Fumarate <=> (S)-Malate. (S)-Malate <=> Fumarate + H2O (R01082, EC 4.2.1.2). Catalysed by fumarate hydratase, class II: fumC (VZL07_08800).
7. (S)-Malate <=> Oxaloacetate. (S)-Malate + NAD+ <=> Oxaloacetate + NADH + H+ (R00342, EC 1.1.1.37). Catalysed by malate dehydrogenase: mdh (VZL07_33250).

Reaction sequence 2 (genes listed for only part of it):
1. Oxaloacetate + Acetyl-CoA <=> Citrate. Reaction R00351.
2. Citrate <=> Isocitrate. Citrate <=> cis-Aconitate + H2O (R01325, EC 4.2.1.3). Catalysed by aconitate hydratase A / 2-methylisocitrate dehydratase: acnA (VZL07_20850). Then: Isocitrate <=> cis-Aconitate + H2O (R01900, EC 4.2.1.3). Catalysed by aconitate hydratase A / 2-methylisocitrate dehydratase: acnA. Alternatively: Citrate <=> Isocitrate (R01324, EC 4.2.1.3). Catalysed by aconitate hydratase A / 2-methylisocitrate dehydratase: acnA.
3. Isocitrate => 2-Oxoglutarate. Isocitrate + NADP+ <=> Oxalosuccinate + NADPH + H+ (R01899, EC 1.1.1.42). Catalysed by isocitrate dehydrogenase: icd (VZL07_33245). Then: Oxalosuccinate <=> 2-Oxoglutarate + CO2 (R00268, EC 1.1.1.42). Catalysed by isocitrate dehydrogenase: icd. Alternatively: Isocitrate + NADP+ <=> 2-Oxoglutarate + CO2 + NADPH + H+ (R00267, EC 1.1.1.42). Catalysed by isocitrate dehydrogenase: icd.

Further reactions:
Pyruvate + Thiamin diphosphate => 2-(alpha-Hydroxyethyl)thiamine diphosphate. Pyruvate + Thiamin diphosphate <=> 2-(alpha-Hydroxyethyl)thiamine diphosphate + CO2 (R00014, EC 1.2.4.1). Catalysed by pyruvate dehydrogenase E1 component subunit alpha: pdhA (VZL07_28165).
2-(alpha-Hydroxyethyl)thiamine diphosphate + Enzyme N6-(lipoyl)lysine <=> [Dihydrolipoyllysine-residue acetyltransferase] S-acetyldihydrolipoyllysine + Thiamin diphosphate (R03270, EC 1.2.4.1). Catalysed by pyruvate dehydrogenase E1 component subunit alpha: pdhA.

This pathway is Citrate cycle (TCA cycle) - Pseudomyxococcus flavus.
KEGG pathway pfly00020
Class: Metabolism > Carbohydrate metabolism

Modules complete in this genome:
Citrate cycle, first carbon oxidation, oxaloacetate => 2-oxoglutarate (M00010)
Citrate cycle, second carbon oxidation, 2-oxoglutarate => oxaloacetate (M00011)
